A KEGG organism pathway
Organism: Sphingobium amiense (Prokaryotes > Bacteria > Alphaproteobacteria > Sphingobium)
Derived from the reference map by orthology, which does not show that the pathway is active here.

## Reactions
* Nitric oxide => Nitrous oxide. 2 Nitric oxide + 2 Ferrocytochrome c + 2 H+ <=> Nitrous oxide + 2 Ferricytochrome c + H2O (R00294, EC 1.7.2.5). Catalysed by nitric oxide reductase subunit B: SAMIE_3001370.
* Nitrate <=> Nitrite. Nitrite + Acceptor + H2O <=> Nitrate + Reduced acceptor (R00798, EC 1.7.99.-). Catalysed by assimilatory nitrate reductase catalytic subunit: SAMIE_1022520.
* Ammonia => L-Glutamine. ATP + L-Glutamate + Ammonia <=> ADP + Orthophosphate + L-Glutamine (R00253, EC 6.3.1.2). Catalysed by glutamine synthetase: SAMIE_1002710, SAMIE_1013400.
* L-Glutamate <=> Ammonia. L-Glutamate + NAD+ + H2O <=> 2-Oxoglutarate + Ammonia + NADH + H+ (R00243, EC 1.4.1.2). Catalysed by glutamate dehydrogenase: SAMIE_1017010.
* L-Glutamate <=> Ammonia. L-Glutamate + NADP+ + H2O <=> 2-Oxoglutarate + Ammonia + NADPH + H+ (R00248, EC 1.4.1.13). Catalysed by glutamate synthase (NADPH) large chain: SAMIE_1025880; glutamate synthase (NADPH) small chain: SAMIE_1025870.
* L-Glutamine => L-Glutamate. 2 L-Glutamate + NADP+ <=> L-Glutamine + 2-Oxoglutarate + NADPH + H+ (R00114, EC 1.4.1.13). Catalysed by glutamate synthase (NADPH) large chain: SAMIE_1025880; glutamate synthase (NADPH) small chain: SAMIE_1025870.
* CO2 => HCO3-. HCO3- + H+ <=> CO2 + H2O (R10092, EC 4.2.1.1). Catalysed by carbonic anhydrase: SAMIE_1005180, SAMIE_1013230, SAMIE_1020400.
* 2-Nitropropane => Nitrite. Ethylnitronate + Oxygen + Reduced FMN <=> Acetaldehyde + Nitrite + FMN + H2O (R00025, EC 1.13.12.16). Catalysed by nitronate monooxygenase: SAMIE_1005930.
* Nitrile => Ammonia. Nitrile + 2 H2O <=> Carboxylate + Ammonia (R00540, EC 3.5.5.1). Catalysed by nitrilase: SAMIE_1005050.

This pathway is Nitrogen metabolism - Sphingobium amiense.
KEGG pathway sami00910
Class: Metabolism > Energy metabolism

The biological process of the nitrogen cycle is a complex interplay among different microorganisms catalyzing different reactions, where nitrogen is found in various oxidation states ranging from +5 in nitrate to -3 in ammonia. The core nitrogen cycle involves four reduction pathways and two oxidation pathways. Nitrogen fixation is the process of reducing atmospheric molecular nitrogen to ammonia, a biologically useful reduced form incorporated into amino acids and other vital compounds. The ability of fixing atmospheric nitrogen by the nitrogenase enzyme complex is present in restricted prokaryotes (diazotrophs). The other reduction pathways are assimilatory nitrate reduction and dissimilatory nitrate reduction both for conversion to ammonia, and denitrification. Denitrification is a respiration in which nitrate or nitrite is reduced as a terminal electron acceptor under low oxygen or anoxic conditions, producing gaseous nitrogen compounds (N2, NO and N2O) to the atmosphere. The two oxidation pathways are nitrification and anaerobic ammonium oxidation (anammox). Nitrification is the oxidation of ammonia (NH3) with oxygen into nitrite followed by the oxidation of nitrite into nitrate. The first step is performed by ammonia-oxidizing microorganisms (e.g., Nitrosomonas and Nitrosococcus) and the second step by nitrite-oxidizing microorganisms (e.g., Nitrobacter). Anammox is a biochemical process of oxidizing ammonium (NH4+) into dinitrogen gas (N2) using nitrite as an electron acceptor. It occurs in the anammoxosome, a membrane bound compartment inside the cytoplasm, of anammox bacteria (e.g., Planctomycetes).
